L-kynurenine degradation in Ideonella dechloratans

Class: Amino-acid degradation. Proteins placed by automatic annotation (unreviewed entries).

Sub-pathway: L-alanine and anthranilate from L-kynurenine
Step 1 of 1: kynureninase (EC 3.7.1.3). Genes: kynU (F7Q92_15470, A0A643FA74)
  3-hydroxy-L-kynurenine + H2O = 3-hydroxyanthranilate + L-alanine + H(+) [RHEA:25143]
  L-kynurenine + H2O = anthranilate + L-alanine + H(+) [RHEA:16813]
